Lysine metabolism in Roseovarius aestuarii CECT 7745
Subsystem of EMBL GEMs Roseovarius aestuarii CECT 7745, a genome-scale metabolic model of Roseovarius aestuarii CECT 7745. It holds 16 reactions and 12 genes.
The model file names no subsystems; reactions are grouped by the subsystem or pathway that their identifiers have in BiGG, VMH, KEGG or MetaCyc, so a group may be only a fragment of its pathway.

reaction | equation | compartment | EC | gene rule | PMID
LYSMO: Lysine oxygenase | L-Lysine + O2 -> CO2 + H+ + H2O + 5-Aminopentanamide | cytosol | 1.13.12.2 | - | -
APENTAMAH | H2O + 5-Aminopentanamide -> 5-Aminopentanoate + Ammonia | cytosol | 3.5.1.30 | WP_085801008.1 | -
APTNAT: 5-aminopentanoate:2-oxoglutarate aminotransferase | 2-Oxoglutarate + 5-Aminopentanoate <-> L-Glutamate + 5-Oxopentanoate | cytosol | 2.6.1.48 | WP_085798486.1 or WP_085801788.1 | -
AATA: 2 aminoadipate transaminase | L-Glutamate + 2 Oxoadipate <-> 2-Oxoglutarate + L 2 Aminoadipate | cytosol | 2.6.1.39 | - | -
DLYSOXGAT: D Lysine2 oxoglutarate aminotransferase | 2-Oxoglutarate + D-Lysine <-> D-Glutamate + 6-Amino-2-oxohexanoate | cytosol | - | - | -
AOXHEXCYCL: PPD2CSPp spontaneous cyclization reaction | 6-Amino-2-oxohexanoate <-> H2O + Delta1-Piperideine-2-carboxylate | cytosol | - | - | -
1PPDCRc: L PipecolateNADP 2 oxidoreductase | H+ + Nicotinamide adenine dinucleotide phosphate - reduced + Delta1-Piperideine-2-carboxylate -> Nicotinamide adenine dinucleotide phosphate + L-Pipecolate | cytosol | 1.5.1.21 | WP_085802216.1 | -
LPCOXc: L Pipecolateoxygen 1 6 oxidoreductase | O2 + L-Pipecolate -> H+ + Hydrogen peroxide + 2,3,4,5-Tetrahydropyridine-2-carboxylate | cytosol | 1.5.3.7 | WP_085801555.1 | -
AADSACYCL: AAPSAS | H+ + H2O + 2,3,4,5-Tetrahydropyridine-2-carboxylate <-> L 2 Aminoadipate 6 semialdehyde | cytosol | 1.2.1.31, 1.4.1.18 | - | -
AASAD3: L-aminoadipate-semialdehyde dehydrogenase (NADH) | H2O + Nicotinamide adenine dinucleotide + L 2 Aminoadipate 6 semialdehyde -> 2 H+ + Nicotinamide adenine dinucleotide - reduced + L 2 Aminoadipate | cytosol | 1.2.1.31 | - | -
OXPTNDH: Glutarate-semialdehyde:NAD+ oxidoreductase | H2O + Nicotinamide adenine dinucleotide + 5-Oxopentanoate -> 2 H+ + Nicotinamide adenine dinucleotide - reduced + Glutarate | cytosol | 1.2.1.20 | WP_085799528.1 or WP_085799547.1 or WP_085800451.1 | -
GLCOAS: Glutaryl-CoA synthetase | ATP + Coenzyme A + Glutarate -> ADP + Phosphate + Glutaryl-CoA | cytosol | 6.2.1.6 | WP_085799298.1 | -
GLUTCOADHc: Glutaryl-CoA dehydrogenase (citosol) | Flavin adenine dinucleotide oxidized + H+ + Glutaryl-CoA -> Crotonoyl-CoA + CO2 + Flavin adenine dinucleotide reduced | cytosol | 1.3.99.7 | WP_085802567.1 | -
LYSRC: Lysine racemase | L-Lysine <-> D-Lysine | cytosol | 5.1.1.9 | - | -
OXOADLR: 2 Oxoadipatelipoamde 2 oxidoreductase decarboxylating and acceptor succinylating | H+ + 2 Oxoadipate + Lipoamide -> CO2 + S-Glutaryldihydrolipoamide | cytosol | 1.2.4.2 | WP_085799300.1 | -
GLCOASYNT: Glutaryl CoAdihydrolipoamide S succinyltransferase | Coenzyme A + S-Glutaryldihydrolipoamide -> Dihydrolipoamide + Glutaryl-CoA | cytosol | 2.3.1.61 | WP_085799299.1 | -